Organism: Anopheles minimus. Proteins placed by automatic annotation (unreviewed entries).

Other members. Genes: AMIN009480 (A0A182WGI1)

Pathway: polypeptide chain elongation (protein biosynthesis) in Anopheles minimus.
